MapMan bin: Cell wall organisation > lignin > monolignol biosynthesis > ferulate 5-hydroxylase (F5H)
Species: Trifolium pratense
Database: MapMan bin assignment (PLAZA 5.0)
Identifier: 21.6.1.6
Parent bin: Cell wall organisation > lignin > monolignol biosynthesis

Genes assigned to this bin (1):
- TPR.G16234
